L-isoleucine biosynthesis in Panicum hallii var. hallii

Class: Amino-acid biosynthesis. Proteins placed by automatic annotation (unreviewed entries).

Sub-pathway: 2-oxobutanoate from L-threonine
Step 1 of 1: threonine ammonia-lyase (EC 4.3.1.19). Genes: GQ55_9G112900 (A0A2T7C1Y0)
  L-threonine = 2-oxobutanoate + NH4(+) [RHEA:22108]

Sub-pathway: L-isoleucine from 2-oxobutanoate
Step 1 of 4: acetolactate synthase (EC 2.2.1.6). Genes: GQ55_1G236800 (A0A2T7F6V1)
  2 pyruvate + H(+) = (2S)-2-acetolactate + CO2 [RHEA:25249]
Step 2 of 4: ketol-acid reductoisomerase (NADP(+)) (EC 1.1.1.86); ketol-acid reductoisomerase [NAD(P)(+)] (EC 1.1.1.383). Genes: GQ55_5G222500 (A0A2T7DJ05), GQ55_3G162800 (A0A2T7EA42)
  (2R)-2,3-dihydroxy-3-methylbutanoate + NADP(+) = (2S)-2-acetolactate + NADPH + H(+) [RHEA:22068]
  (2R,3R)-2,3-dihydroxy-3-methylpentanoate + NADP(+) = (S)-2-ethyl-2-hydroxy-3-oxobutanoate + NADPH + H(+) [RHEA:13493]

Not placed at a step:
Other members. Genes: GQ55_8G064500 (A0A2T7CL97), GQ55_1G293700 (A0A2T7F8R4)
